Organism: Capsicum annuum
Source: MapMan bin assignment (PLAZA 5.0)

Genes assigned to this bin (2):
- CAN.G504.42
- CAN.G504.45

MapMan bin: Protein homeostasis > protein quality control > mitochondrial Hsp70 chaperone system > chaperone (mtHsc70)
Identifier: 19.1.3.1
Parent bin: Protein homeostasis > protein quality control > mitochondrial Hsp70 chaperone system
